Nucleotide metabolism > pyrimidines > salvage pathway > uridine/cytidine kinase (UCK)
Solanum lycopersicum, MapMan bin assignment (PLAZA 5.0)

Identifier: 6.2.2.1
Parent bin: Nucleotide metabolism > pyrimidines > salvage pathway

Genes assigned to this bin (4):
- LOC101245556 (uridine kinase-like protein 1)
- LOC101244205 (uridine kinase-like protein 3)
- LOC101251357 (uridine kinase-like protein 5)
- LOC101253028 (uridine kinase-like protein 3)
